Proline degradation in Desulfomarina profundi KT2

Genome GCF_019703855.1 (Thermodesulfobacteriota); 2 of 2 orthologous groups present.

- AdhE, Succinate-semialdehyde dehydrogenase (COG1012; EC 1.2.1.16): LO777_RS04785 (WP_228856408.1, 511 aa), LO777_RS14165 (WP_228854531.1, 509 aa), LO777_RS19645 (WP_228855511.1, 464 aa), LO777_RS20150 (WP_268907442.1, 253 aa), LO777_RS20155 (WP_268907443.1, 244 aa), LO777_RS20300 (WP_268907480.1, 233 aa), LO777_RS20305 (WP_268907481.1, 315 aa)
  (1) succinate semialdehyde + NADP(+) + H2O = succinate + NADPH + 2 H(+). (2) succinate semialdehyde + NAD(+) + H2O = succinate + NADH + 2 H(+)
- PutA, Proline dehydrogenase (COG0506; EC 1.5.5.2): LO777_RS17215 (WP_228855072.1, 321 aa)
  L-proline + a quinone = (S)-1-pyrroline-5-carboxylate + a quinol + H(+)
